Protein biosynthesis > ribosome biogenesis > large ribosomal subunit (LSU) > LSU processome
Cucumis sativus, MapMan bin assignment (MapMan store resource 536)

Identifier: 17.1.2.2
Parent bin: Protein biosynthesis > ribosome biogenesis > large ribosomal subunit (LSU)
Child terms with annotated genes: Protein biosynthesis > ribosome biogenesis > large ribosomal subunit (LSU) > LSU processome > pre-60S ribosomal subunit nuclear assembly (21); Protein biosynthesis > ribosome biogenesis > large ribosomal subunit (LSU) > LSU processome > pre-60S ribosomal subunit nuclear export (10); Protein biosynthesis > ribosome biogenesis > large ribosomal subunit (LSU) > LSU processome > 60S ribosomal subunit cytoplasmic maturation (10)

Protein biosynthesis > ribosome biogenesis > large ribosomal subunit (LSU) > LSU processome > pre-60S ribosomal subunit nuclear assembly (21):
- csav3_4g000800
- csav3_1g014060
- csav3_1g009480
- csav3_3g006620
- csav3_4g008220
- csav3_3g031990
- csav3_3g036840
- csav3_5g039580
- csav3_1g009550
- csav3_5g005400
- csav3_3g039450
- csav3_7g027900
- csav3_1g042300
- csav3_5g010730
- csav3_6g004080
- csav3_4g034460
- csav3_7g000160
- csav3_4g011930
- csav3_7g029180
- csav3_2g025380
- csav3_5g037440

Protein biosynthesis > ribosome biogenesis > large ribosomal subunit (LSU) > LSU processome > pre-60S ribosomal subunit nuclear export (10):
csav3_2g018120, csav3_3g033580, csav3_6g039970, csav3_1g025580, csav3_6g046130, csav3_2g034180, csav3_7g034610, csav3_3g019010, csav3_7g022820, csav3_7g034120

Protein biosynthesis > ribosome biogenesis > large ribosomal subunit (LSU) > LSU processome > 60S ribosomal subunit cytoplasmic maturation (10):
csav3_1g015690 csav3_1g038920 csav3_2g019580 csav3_3g047000 csav3_4g030600 csav3_5g002390 csav3_6g035600 csav3_6g041100 csav3_7g011550 csav3_7g021670
